# External stimuli response > symbiont > arbuscule branching > RAM1-dependent transcription factor (WRI5)

Organism: Amborella trichopoda
Source: MapMan bin assignment (PLAZA 5.0)

Genes assigned to this bin (1):
- ATR1001G010

Identifier: 26.10.2.2
Parent bin: External stimuli response > symbiont > arbuscule branching
